L-lysine biosynthesis via DAP pathway in Streptomyces nanshensis

Class: Amino-acid biosynthesis. Proteins placed by automatic annotation (unreviewed entries).

Sub-pathway: (S)-tetrahydrodipicolinate from L-aspartate
Step 1 of 4: aspartate kinase (EC 2.7.2.4). Genes: AN218_12120 (A0A1E7L5X6), AN221_35960 (A0A1E7LHZ5)
  L-aspartate + ATP = 4-phospho-L-aspartate + ADP [RHEA:23776]
Step 2 of 4: aspartate-semialdehyde dehydrogenase (EC 1.2.1.11). Genes: asd (AN218_26550, A0A1E7KWW7), asd (AN221_34425, A0A1E7LK84)
  L-aspartate 4-semialdehyde + phosphate + NADP(+) = 4-phospho-L-aspartate + NADPH + H(+) [RHEA:24284]
Step 3 of 4: 4-hydroxy-tetrahydrodipicolinate synthase (EC 4.3.3.7). Genes: dapA (AN218_32385, A0A1E7KI59), dapA (AN221_31755, A0A1E7LKP4), dapA (AN221_08165, A0A1E7LYR1)
  L-aspartate 4-semialdehyde + pyruvate = (2S,4S)-4-hydroxy-2,3,4,5-tetrahydrodipicolinate + H2O + H(+) [RHEA:34171]
Step 4 of 4: 4-hydroxy-tetrahydrodipicolinate reductase (EC 1.17.1.8). Genes: dapB (AN218_32360, A0A1E7KI85)
  (S)-2,3,4,5-tetrahydrodipicolinate + NAD(+) + H2O = (2S,4S)-4-hydroxy-2,3,4,5-tetrahydrodipicolinate + NADH + H(+) [RHEA:35323]
  (S)-2,3,4,5-tetrahydrodipicolinate + NADP(+) + H2O = (2S,4S)-4-hydroxy-2,3,4,5-tetrahydrodipicolinate + NADPH + H(+) [RHEA:35331]
Step 4 of 4: 4-hydroxy-tetrahydrodipicolinate reductase (EC 1.17.1.8). Genes: dapB (AN221_08140, A0A1E7LYG8)
  (S)-2,3,4,5-tetrahydrodipicolinate + NADP(+) + H2O = (2S,4S)-4-hydroxy-2,3,4,5-tetrahydrodipicolinate + NADPH + H(+) [RHEA:35331]
  (S)-2,3,4,5-tetrahydrodipicolinate + NAD(+) + H2O = (2S,4S)-4-hydroxy-2,3,4,5-tetrahydrodipicolinate + NADH + H(+) [RHEA:35323]

Sub-pathway: LL-2,6-diaminopimelate from (S)-tetrahydrodipicolinate (succinylase route)
Step 1 of 3: 2,3,4,5-tetrahydropyridine-2,6-dicarboxylate N-succinyltransferase (EC 2.3.1.117). Genes: dapD (AN218_03180, A0A1E7LB39), dapD (AN221_31750, A0A1E7LKN4)
  (S)-2,3,4,5-tetrahydrodipicolinate + succinyl-CoA + H2O = (S)-2-succinylamino-6-oxoheptanedioate + CoA [RHEA:17325]
Step 3 of 3: succinyl-diaminopimelate desuccinylase (EC 3.5.1.18). Genes: AN218_00840 (A0A1E7LD52)
  N-succinyl-(2S,6S)-2,6-diaminopimelate + H2O = (2S,6S)-2,6-diaminopimelate + succinate [RHEA:22608]

Sub-pathway: DL-2,6-diaminopimelate from LL-2,6-diaminopimelate
Step 1 of 1: diaminopimelate epimerase (EC 5.1.1.7). Genes: dapF (AN218_23820, A0A1E7KYW7), dapF (AN221_37150, A0A1E7LHG0), dapF (AN221_02770, A0A1E7M0A2)
  (2S,6S)-2,6-diaminopimelate = meso-2,6-diaminopimelate [RHEA:15393]

Sub-pathway: L-lysine from DL-2,6-diaminopimelate
Step 1 of 1: diaminopimelate decarboxylase (EC 4.1.1.20). Genes: lysA (AN218_08335, A0A1E7L892), lysA (AN221_21570, A0A1E7LR62), AN221_18775 (A0A1E7LS27)
  meso-2,6-diaminopimelate + H(+) = L-lysine + CO2 [RHEA:15101]
